Pathway: Virion - Herpesvirus - Gracilinanus agilis (agile gracile opossum)
KEGG pathway gas03266
Organism: Gracilinanus agilis (agile gracile opossum) (Eukaryotes > Animals > Mammals > Didelphimorphia)
Genes are placed on KEGG's reference pathway by orthology. The organism may not use every step.
Class: Genetic Information Processing > Information processing in viruses

Genes:
- IDE (123238218): insulin-degrading enzyme isoform X1 [K01408; EC 3.4.24.56]
- NECTIN1 (123241380): nectin-1 [K06081]
- ITGA5 (123248944): integrin alpha-5 [K06484]
- ITGB3 (123246193): integrin beta-3 [K06493]
- NECTIN2 (123239953): nectin-2 isoform X1 [K06531]
- 123255107: nectin-2-like [K06531]
- IGF2R (123243739): cation-independent mannose-6-phosphate receptor [K06564]
- 123242924: paired immunoglobulin-like type 2 receptor [K15411]
